A KEGG organism pathway
Organism: Scomber scombrus (Atlantic mackerel) (Eukaryotes > Animals > Fishes > other Teleostei)
Genes are placed on KEGG's reference pathway by orthology. The organism may not use every step.

[Reaction sequence 1]
1. trans,trans-Farnesyl diphosphate => Presqualene diphosphate. 2 trans,trans-Farnesyl diphosphate <=> Diphosphate + Presqualene diphosphate (R00702, EC 2.5.1.21). Catalysed by farnesyl-diphosphate farnesyltransferase: fdft1 (133997171).
2. Presqualene diphosphate => Squalene. Presqualene diphosphate + NADPH + H+ <=> Diphosphate + Squalene + NADP+ (R02872, EC 2.5.1.21). Catalysed by farnesyl-diphosphate farnesyltransferase: fdft1.
3. Squalene => (S)-2,3-Epoxysqualene. Squalene + Oxygen + [Reduced NADPH---hemoprotein reductase] <=> (S)-2,3-Epoxysqualene + [Oxidized NADPH---hemoprotein reductase] + H2O (R02874, EC 1.14.14.17). Catalysed by squalene monooxygenase: sqlea (133983721).
4. (S)-2,3-Epoxysqualene <=> Lanosterol (R03199, EC 5.4.99.7). Catalysed by lanosterol synthase: lss (133992716).
5. Lanosterol => 4,4-Dimethyl-5alpha-cholesta-8,14,24-trien-3beta-ol. Lanosterol + 3 [Reduced NADPH---hemoprotein reductase] + 3 Oxygen <=> 4,4-Dimethyl-5alpha-cholesta-8,14,24-trien-3beta-ol + Formate + 3 [Oxidized NADPH---hemoprotein reductase] + 4 H2O (R05640, EC 1.14.14.154). Catalysed by sterol 14alpha-demethylase: cyp51a1 (133996927).
6. 4,4-Dimethyl-5alpha-cholesta-8,14,24-trien-3beta-ol => 14-Demethyllanosterol. 14-Demethyllanosterol + NADP+ <=> 4,4-Dimethyl-5alpha-cholesta-8,14,24-trien-3beta-ol + NADPH + H+ (R05639, EC 1.3.1.70). Catalysed by Delta14-sterol reductase: tm7sf2 (133993810); Delta14-sterol reductase (lamin-B receptor): lbr (133997481).
7. 14-Demethyllanosterol => 4alpha-Methylzymosterol-4-carboxylate. 14-Demethyllanosterol + 6 Ferrocytochrome b5 + 3 Oxygen + 6 H+ <=> 4alpha-Methylzymosterol-4-carboxylate + 6 Ferricytochrome b5 + 4 H2O (R07509, EC 1.14.18.9). Catalysed by methylsterol monooxygenase: msmo1 (133994143).
8. 4alpha-Methylzymosterol-4-carboxylate => 3-Keto-4-methylzymosterol. 4alpha-Methylzymosterol-4-carboxylate + NADP+ <=> 3-Keto-4-methylzymosterol + NADPH + H+ + CO2 (R07494, EC 1.1.1.170). Catalysed by sterol-4alpha-carboxylate 3-dehydrogenase (decarboxylating): nsdhl (133986429).
9. 3-Keto-4-methylzymosterol => 4alpha-Methylzymosterol. 3-Keto-4-methylzymosterol + NADPH + H+ <=> 4alpha-Methylzymosterol + NADP+ (R07495, EC 1.1.1.270). Catalysed by 17beta-estradiol 17-dehydrogenase / 3beta-hydroxysteroid 3-dehydrogenase: hsd17b7 (133984772), 133990491.
10. 4alpha-Methylzymosterol => 4alpha-Carboxy-5alpha-cholesta-8,24-dien-3beta-ol. 4alpha-Methylzymosterol + 6 Ferrocytochrome b5 + 3 Oxygen + 6 H+ <=> 4alpha-Carboxy-5alpha-cholesta-8,24-dien-3beta-ol + 6 Ferricytochrome b5 + 4 H2O (R12403, EC 1.14.18.9). Catalysed by methylsterol monooxygenase: msmo1.
11. 4alpha-Carboxy-5alpha-cholesta-8,24-dien-3beta-ol => Zymosterone. 4alpha-Carboxy-5alpha-cholesta-8,24-dien-3beta-ol + NADP+ <=> Zymosterone + NADPH + H+ + CO2 (R12404, EC 1.1.1.170). Catalysed by sterol-4alpha-carboxylate 3-dehydrogenase (decarboxylating): nsdhl.
12. Zymosterone => Zymosterol. Zymosterone + NADPH + H+ <=> Zymosterol + NADP+ (R12405, EC 1.1.1.270). Catalysed by 17beta-estradiol 17-dehydrogenase / 3beta-hydroxysteroid 3-dehydrogenase: hsd17b7, 133990491.
13. Zymosterol <=> 5alpha-Cholest-8-en-3beta-ol. Zymosterol + NADPH + H+ <=> 5alpha-Cholest-8-en-3beta-ol + NADP+ (R07498, EC 1.3.1.72). Catalysed by Delta24-sterol reductase: dhcr24 (133984753).
14. 5alpha-Cholest-8-en-3beta-ol => Lathosterol. Lathosterol <=> 5alpha-Cholest-8-en-3beta-ol (R03353, EC 5.3.3.5). Catalysed by cholestenol Delta-isomerase: ebp (133987951).
15. Lathosterol => 7-Dehydrocholesterol. Lathosterol + 2 Ferrocytochrome b5 + Oxygen + 2 H+ <=> 7-Dehydrocholesterol + 2 Ferricytochrome b5 + 2 H2O (R07215, EC 1.14.19.20). Catalysed by Delta7-sterol 5-desaturase: 133982060, 133994479.
16. 7-Dehydrocholesterol => Cholesterol. Cholesterol + NAD+ <=> 7-Dehydrocholesterol + NADH + H+ (R01451, EC 1.3.1.21). Catalysed by 7-dehydrocholesterol reductase: dhcr7 (133980799). Alternatively: Cholesterol + NADP+ <=> 7-Dehydrocholesterol + NADPH + H+ (R01456, EC 1.3.1.21). Catalysed by 7-dehydrocholesterol reductase: dhcr7.

[Reaction sequence 2]
1. 7-Dehydrocholesterol => Vitamin D3. 7-Dehydrocholesterol + hn <=> Vitamin D3 (R03311). Non-enzymatic.
2. Vitamin D3 => Calcidiol. Calcidiol + [Oxidized NADPH---hemoprotein reductase] + H2O <=> Vitamin D3 + [Reduced NADPH---hemoprotein reductase] + Oxygen (R03611, EC 1.14.14.24). Catalysed by vitamin D 25-hydroxylase: cyp2r1 (133983984).
3. Calcidiol => Calcitriol. Calcidiol + 2 Reduced adrenal ferredoxin + 2 H+ + Oxygen <=> Calcitriol + Oxidized adrenal ferredoxin + H2O (R03610, EC 1.14.15.18). Catalysed by calcidiol 1-monooxygenase (25-hydroxyvitamin D3 1alpha-hydroxylase): cyp27b1 (134005454).

[Further reactions]
* Obtusifoliol => 4alpha-Methyl-5alpha-ergosta-8,14,24(28)-trien-3beta-ol. Obtusifoliol + 3 [Reduced NADPH---hemoprotein reductase] + 3 Oxygen <=> 4alpha-Methyl-5alpha-ergosta-8,14,24(28)-trien-3beta-ol + Formate + 3 [Oxidized NADPH---hemoprotein reductase] + 4 H2O (R05731, EC 1.14.14.154). Catalysed by sterol 14alpha-demethylase: cyp51a1.
* 4alpha-Methyl-5alpha-ergosta-8,14,24(28)-trien-3beta-ol => 4alpha-Methylfecosterol. 4alpha-Methyl-5alpha-ergosta-8,14,24(28)-trien-3beta-ol + NADPH + H+ <=> 4alpha-Methylfecosterol + NADP+ (R07483, EC 1.3.1.70). Catalysed by Delta14-sterol reductase: tm7sf2.
* 4alpha-Methylfecosterol <=> 24-Methylenelophenol (R07484, EC 5.3.3.5). Catalysed by cholestenol Delta-isomerase: ebp.
* Delta7-Avenasterol => 5-Dehydroavenasterol. Delta7-Avenasterol + 2 Ferrocytochrome b5 + Oxygen + 2 H+ <=> 5-Dehydroavenasterol + 2 Ferricytochrome b5 + 2 H2O (R07486, EC 1.14.19.20). Catalysed by Delta7-sterol 5-desaturase: 133982060, 133994479.
* 5-Dehydroavenasterol <=> Isofucosterol (R07487, EC 1.3.1.21). Catalysed by 7-dehydrocholesterol reductase: dhcr7.
* Isofucosterol => beta-Sitosterol. Isofucosterol + NADPH + H+ <=> beta-Sitosterol + NADP+ (R07488, EC 1.3.1.-). Catalysed by Delta24-sterol reductase: dhcr24.
* Episterol => 5-Dehydroepisterol. Episterol + 2 Ferrocytochrome b5 + Oxygen + 2 H+ <=> 5-Dehydroepisterol + 2 Ferricytochrome b5 + 2 H2O (R07491, EC 1.14.19.20). Catalysed by Delta7-sterol 5-desaturase: 133982060, 133994479.
* 5-Dehydroepisterol <=> 24-Methylenecholesterol (R07492, EC 1.3.1.21). Catalysed by 7-dehydrocholesterol reductase: dhcr7.
* 24-Methylenecholesterol => Campesterol. 24-Methylenecholesterol + NADPH + H+ <=> Campesterol + NADP+ (R07493, EC 1.3.1.-). Catalysed by Delta24-sterol reductase: dhcr24.
* Episterol => 5,7,24(28)-Ergostatrienol. Episterol + 2 Ferrocytochrome b5 + Oxygen + 2 H+ <=> 5,7,24(28)-Ergostatrienol + 2 Ferricytochrome b5 + 2 H2O (R07505). Catalysed by Delta7-sterol 5-desaturase: 133982060, 133994479.
* 24-Methylenecholesterol => 24-epi-Campesterol. 24-Methylenecholesterol + NADPH + H+ <=> 24-epi-Campesterol + NADP+ (R11096, EC 1.3.1.-). Catalysed by Delta24-sterol reductase: dhcr24.
* Lanosterol <=> 24,25-Dihydrolanosterol. Lanosterol + NADPH + H+ <=> 24,25-Dihydrolanosterol + NADP+ (R03689, EC 1.3.1.72). Catalysed by Delta24-sterol reductase: dhcr24.
* Lanosterol => 4,4-Dimethyl-5alpha-cholesta-8,14,24-trien-3beta-ol. Lanosterol + 6 Reduced ferredoxin + 6 H+ + 3 Oxygen <=> 4,4-Dimethyl-5alpha-cholesta-8,14,24-trien-3beta-ol + Formate + 6 Oxidized ferredoxin + 4 H2O (R12323, EC 1.14.15.36). Catalysed by sterol 14alpha-demethylase: cyp51a1.
* 14-Demethyllanosterol <=> 4,4-Dimethyl-5alpha-cholesta-8-en-3beta-ol. 14-Demethyllanosterol + NADPH + H+ <=> 4,4-Dimethyl-5alpha-cholesta-8-en-3beta-ol + NADP+ (R07499, EC 1.3.1.72). Catalysed by Delta24-sterol reductase: dhcr24.
* Zymosterol <=> 5alpha-Cholesta-7,24-dien-3beta-ol (R04804, EC 5.3.3.5). Catalysed by cholestenol Delta-isomerase: ebp.
* 7-Dehydrodesmosterol <=> 7-Dehydrocholesterol. 7-Dehydrodesmosterol + NADPH + H+ <=> 7-Dehydrocholesterol + NADP+ (R07507, EC 1.3.1.72). Catalysed by Delta24-sterol reductase: dhcr24.
* Lathosterol <=> 5alpha-Cholesta-7,24-dien-3beta-ol. Lathosterol + NADP+ <=> 5alpha-Cholesta-7,24-dien-3beta-ol + NADPH + H+ (R05703, EC 1.3.1.72). Catalysed by Delta24-sterol reductase: dhcr24.
* Cholesterol <=> Desmosterol. Cholesterol + NADP+ <=> Desmosterol + H+ + NADPH (R01457, EC 1.3.1.72). Catalysed by Delta24-sterol reductase: dhcr24.
* Cholesterol <=> Cholesterol ester. Acyl-CoA + Cholesterol <=> CoA + Cholesterol ester (R01461, EC 2.3.1.26). Catalysed by sterol O-acyltransferase: soat2 (133977557), soat1 (133985066).
* Cholesterol ester => Cholesterol. Cholesterol ester + H2O <=> Cholesterol + Fatty acid (R01462, EC 3.1.1.13). Catalysed by lysosomal acid lipase/cholesteryl ester hydrolase: lipf (134003194); bile salt-stimulated lipase: 133978754, 133995274, 133995282, 133995289.
* Calcidiol => Secalciferol. Calcidiol + 2 Reduced adrenal ferredoxin + 2 H+ + Oxygen <=> Secalciferol + 2 Oxidized adrenal ferredoxin + H2O (R09516, EC 1.14.15.16). Catalysed by vitamin D3 24-hydroxylase: cyp24a1 (133977619).
* Calcitriol => Calcitetrol. Calcitriol + 2 Reduced adrenal ferredoxin + 2 H+ + Oxygen <=> Calcitetrol + 2 Oxidized adrenal ferredoxin + H2O (R09515, EC 1.14.15.16). Catalysed by vitamin D3 24-hydroxylase: cyp24a1.

This pathway is Steroid biosynthesis - Scomber scombrus (Atlantic mackerel).
KEGG pathway ssco00100
Class: Metabolism > Lipid metabolism

[Modules complete in this genome]
* Cholecalciferol biosynthesis (M00103)
* Cholesterol biosynthesis, FPP => cholesterol (M00101)
